1578165.6 (emmamglass/ProbioticsAndWomensHealth), a genome-scale metabolic model of Mycobacteroides saopaulense: subsystems with one or two reactions
The model file names no subsystems; reactions are grouped by the subsystem or pathway that their identifiers have in BiGG, VMH, KEGG or MetaCyc, so a group may be only a fragment of its pathway.
The model names genes by KEGG entries, such as msao:MYCSP_04490. These are probably homologs, not this organism's own genes.

D-Arginine and D-ornithine metabolism
- 2,4-Diaminopentanoate + H2O + NADP <=> 2-Amino-4-oxopentanoate + NADPH + NH3 + H+ in the cytosol. D-Threo-2,4-Diaminopentanoate:Nadp+ Oxidoreductase(Deaminating) (EC 1.4.1.12), encoded by msao:MYCSP_04490 or msao:MYCSP_01085 or msao:MYCSP_15325 or msao:MYCSP_21600.
- H2O + NAD + 2,4-Diaminopentanoate <=> NADH + NH3 + H+ + 2-Amino-4-oxopentanoate in the cytosol. D-threo-2,4-diaminopentanoate:NAD+ oxidoreductase (deaminating) (EC 1.4.1.12), encoded by msao:MYCSP_04490 or msao:MYCSP_01085 or msao:MYCSP_15325 or msao:MYCSP_21600.

beta-alanine biosynthesis II
- ATP + CoA + Propionate => Propionyl-CoA + PPi + AMP + H+ in the cytosol. Propionate--Coa Ligase (EC 6.2.1.1, 6.2.1.17), encoded by aoz:HUE56_26935 or msao:MYCSP_12435 or mhd:Marky_1817 or msao:MYCSP_01905 or llm:llmg_0627 or lok:Loa_02491.

Lipopolysaccharide biosynthesis
- Lipid A disaccharide + ATP <=> Lipid IV(A) + ADP + H+ in the cytosol. Lipid-A 4'-Kinase (EC 2.7.1.130), encoded by neu:NE2164.
- kdo2-lipid iva + Dodecanoyl-ACP <=> Lauroyl-KDO2-lipid IV(A) + ACP in the cytosol. LAUROYLACYLTRAN-RXN (EC 2.3.1.-, 2.3.1.241), encoded by glo:Glov_2207.

Puromycin biosynthesis
- N6,N6,O-Trimethylpuromycin-5'-phosphate + Acetyl-CoA => N-Acetyl-N6,N6,O-tridemethylpuromycin-5'-phosphate + CoA + H+ in the cytosol. rxn03942 (EC 2.3.-.-), encoded by ag:AAA64928.
- N-Acetylpuromycin + H2O <=> Puromycin + Acetate in the cytosol. R05677, encoded by ag:CAA63158.

Aminoacyl-tRNA biosynthesis
- Glu-tRNA(Gln) + H2O + ATP + L-Glutamine <=> Gln-tRNA(Gln) + ADP + Phosphate + L-Glutamate + H+ in the cytosol. Glu-Trna(Gln):L-Glutamine Amido-Ligase(Adp-Forming) (EC 6.3.5.7), encoded by msao:MYCSP_15250 or msao:MYCSP_20620 or msao:MYCSP_15245 or msao:MYCSP_15205.
- Asn-tRNA(Asn) + ADP + Phosphate + L-Glutamate + 2 H+ <=> Asp-tRNA(Asn) + H2O + ATP + L-Glutamine in the cytosol. Asp-tRNA(Asn):L-glutamine amido-ligase (ADP-forming) (EC 6.3.5.6), encoded by msao:MYCSP_15250 or msao:MYCSP_20620 or msao:MYCSP_15245 or msao:MYCSP_15205.

N-Glycan biosynthesis
- GDP-mannose + Dolichyl phosphate + H+ <=> Dolichyl phosphate D-mannose + GDP in the cytosol. GDPmannose:dolichyl-phosphate O-beta-D-mannosyltransferase (EC 2.4.1.83), encoded by mba:Mbar_A1132 or pyw:PYWP30_00685 or msao:MYCSP_09480.
- UDP-glucose + H+ + Dolichyl phosphate <=> Dolichyl beta-D-glucosyl phosphate + UDP in the cytosol. Dolichyl-phosphate beta-glucosyltransferase (EC 2.4.1.117), encoded by ppd:Ppro_2693.

Fluorobenzoate degradation
- 5-Fluoromuconolactone + H2O <=> F- + 2 H+ + Maleylacetate in the cytosol. 5-fluoromuconolactone lactonohydrolase (EC 3.1.1.45), encoded by msao:MYCSP_16715 or msao:MYCSP_14885 or llu:AKJ09_01258 or dpg:DESPIGER_0862 or bcv:Bcav_2276 or msao:MYCSP_14495.
- 4-Fluoromuconolactone + H2O <=> 2 H+ + F- + Maleylacetate in the cytosol. 4-fluoromuconolactone lactonohydrolase (EC 3.1.1.45), encoded by msao:MYCSP_16715 or msao:MYCSP_14885 or llu:AKJ09_01258 or dpg:DESPIGER_0862 or bcv:Bcav_2276 or msao:MYCSP_14495.

cyanate degradation
- H+ + H2CO3 <=> H2O + CO2 in the cytosol. Carbonic acid hydro-lyase (EC 4.2.1.1), encoded by msao:MYCSP_14620 or msao:MYCSP_10080 or afs:AFR_33170 or msao:MYCSP_02370 or msao:MYCSP_19280 or msao:MYCSP_14055 or sur:STAUR_2177 or mbd:MEBOL_006903 or alg:AQULUS_11450 or azq:G3580_02265.

Synthesis and degradation of ketone bodies
- HMG-CoA => Acetoacetate + Acetyl-CoA in the cytosol. Hydroxymethylglutaryl Coenzyme A Lyase (EC 4.1.3.4), encoded by msao:MYCSP_21650.
- (R)-3-Hydroxybutanoate + NAD <=> NADH + H+ + Acetoacetate in the cytosol. 3-Hydroxybutanoate:Nad+ Oxidoreductase, Glyoxysome (EC 1.1.1.30), encoded by phs:C2L64_18760.

pyruvate fermentation to acetate and lactate I
- NAD + CoA + Pyruvate <=> NADH + CO2 + Acetyl-CoA in the cytosol. Pyruvate Dehydrogenase (EC 1.2.1.-, 1.2.1.M10, 1.2.4.1), encoded by cthm:CFE_2278 or msao:MYCSP_22480 or vbh:CMV30_01960 or pleo:OHA_2_00076 or msao:MYCSP_22485 or msao:MYCSP_22475 or nim:W01_10860 or vmo:VMUT_1161 or msao:MYCSP_19305 or msao:MYCSP_08145.

superpathway of cytosolic glycolysis (plants), pyruvate dehydrogenase and TCA cycle
- NAD + CoA + 2-Oxoglutarate <=> NADH + CO2 + Succinyl-CoA in the cytosol. 2-Oxoglutarate dehydrogenase complex (EC 1.2.1.M9, 1.2.4.2, 1.8.1.4), encoded by cthm:CFE_2278 or vbh:CMV30_01960 or msao:MYCSP_08475 or nim:W01_10860 or msao:MYCSP_19305 or bsd:BLASA_3982.

methanol oxidation to carbon dioxide
- (1S,2R,3R,4S,5S,6R)-2,3,4,5,6-pentahydroxycyclohexyl 2-{[N-acetyl-S-(hydroxymethyl)-L-cysteinyl]amino}-2-deoxy-alpha-D-glucopyranoside + NAD <=> S-Formylmycothiol + NADH + H+ in the cytosol. S-(Hydroxymethyl)Mycothiol:Nad+ Oxidoreductase (EC 1.1.1.306), encoded by msao:MYCSP_08095 or bfa:Bfae_21860.

Ethylbenzene degradation
- Benzoyl acetyl-CoA + CoA <=> Acetyl-CoA + Benzoyl-CoA in the cytosol. R05506 (EC 2.3.1.-, 2.3.1.16), encoded by msao:MYCSP_15905 or msao:MYCSP_03840 or msao:MYCSP_04240 or msao:MYCSP_01660 or msao:MYCSP_08075.

Phosphonate and phosphinate metabolism
- Demethylphosphinothricin + Acetyl-CoA <=> N-Adpt + CoA + H+ in the cytosol. acetyl-CoA:demethylphosphinothricin N-acetyltransferase (EC 2.3.1.-, 2.3.1.183), encoded by sxi:SXIM_43020.
- N-Adpt + H2O + 3 ATP + 2 L-Alanine <=> N-Acetyldemethylphosphinothricin tripeptide + 3 PPi + 3 AMP + 6 H+ in the cytosol. N-acetyldemethylphosphinothricin:L-alanine:L-alanine ligase(AMP-forming), encoded by ag:CAJ14037.

unsaturated, even numbered fatty acid beta-oxidation
- 3-Hydroxybutanoyl-CoA <=> H2O + Crotonyl-CoA in the cytosol. Atech2 (EC 4.2.1.119, 4.2.1.17, 4.2.1.55), encoded by msao:MYCSP_17820 or msao:MYCSP_04035 or msao:MYCSP_17830 or msao:MYCSP_05220 or dex:HWD60_13890 or msao:MYCSP_06655 or msao:MYCSP_12185 or msao:MYCSP_03460 or msao:MYCSP_04640 or mcv:BN43_60020 or msao:MYCSP_22265 or msao:MYCSP_21395 or msao:MYCSP_05230 or msao:MYCSP_15290 or msao:MYCSP_21305 or mab:MAB_4164 or msao:MYCSP_02600 or msao:MYCSP_03450 or msao:MYCSP_14185.

Glycosphingolipid biosynthesis - ganglio series
- GM2 + H2O <=> N-Acetyl-beta-D-galactosamine + GM3 in the cytosol. N-Acetyl-D-galactosaminyl-(N-acetylneuraminyl)-D-galactosyl-D- glucosylceramide N-acetylhexosaminohydrolase (EC 3.2.1.52), encoded by sst:SSUST3_0785.

Sphingolipid metabolism
- Ceramide + H2O <=> Sphingoid + Fatty acid in the cytosol. N-Acylsphingosine amidohydrolase (EC 3.5.1.23), encoded by nfr:ERS450000_03561.
- Sulfatide + H2O <=> Cerebroside + Sulfate + H+ in the cytosol. Sulfatide sulfohydrolase (EC 3.1.6.1, 3.1.6.8), encoded by ipa:Isop_0429 or vir:X953_15095 or plw:D5F53_27840 or gim:F1728_15760.

Biosynthesis of vancomycin group antibiotics
- Pyridoxamine phosphate + dTDP 1-ester with (6R)-5,6-dihydro-4-hydroxy-6-methyl-5-oxo-2H-pyran <=> Pyridoxal phosphate + dTDP-3-amino-2,3,6-trideoxy-D-threo-hexopyranos-4-ulose in the cytosol. rxn04480, encoded by ag:ABV49595.

molybdenum cofactor biosynthesis
- Molybdopterin + ATP <=> 5'-O-{[({[(5aR,8R,9aR)-2-amino-4-oxo-6-sulfanyl-7-sulfido-3,5,5a,8,9a,10-hexahydro-4H-pyrano[3,2-g]pteridin-8-yl]methoxy}phosphinato)oxy]phosphinato}adenosine + PPi in the cytosol. ATP:molybdopterin adenylyltransferase (EC 2.7.7.75), encoded by toc:Toce_0276 or acm:AciX9_3605 or rpne:NCTC8284_03738.
- Molybdate + 5'-O-{[({[(5aR,8R,9aR)-2-amino-4-oxo-6-sulfanyl-7-sulfido-3,5,5a,8,9a,10-hexahydro-4H-pyrano[3,2-g]pteridin-8-yl]methoxy}phosphinato)oxy]phosphinato}adenosine + H+ <=> Mo-molybdopterin + H2O + AMP in the cytosol. Adenylyl-Molybdopterin:Molybdate Molybdate Transferase (Amp-Forming) (EC 2.10.1.1), encoded by msao:MYCSP_04735 or lxl:KDY119_02433 or nfa:NFA_45430 or iva:Isova_2221 or aai:AARI_04680 or msao:MYCSP_02760.

Phenylpropanoid biosynthesis
- 5-Hydroxyferuloyl-CoA + S-Adenosyl-L-methionine <=> Sinapoyl-CoA + S-Adenosyl-homocysteine + H+ in the cytosol. S-Adenosyl-L-Methionine:Caffeoyl-Coa 3-O-Methyltransferase (EC 2.1.1.104), encoded by opr:Ocepr_0065 or tco:Theco_1395 or kit:CFP65_2063 or rca:Rcas_1933.
- beta-D-Glucosyl-2-coumarinate + H2O <=> 2-Coumarinate + beta-D-Glucose in the cytosol. Beta-D-Glucosyl-2-Coumarinate Glucohydrolase (EC 3.2.1.21), encoded by mfol:DXT68_14260 or msao:MYCSP_14540.

Ether lipid metabolism
- Plasmenylethanolamine + H2O <=> 2-Acyl-1-(1-alkenyl)-sn-glycero-3-phosphate + H+ + Aminoethanol in the cytosol. R07385 (EC 3.1.4.4), encoded by eba:ebA6946.

acetyl-CoA fermentation to butanoate II
- 3-Hydroxybutanoyl-CoA + NADP <=> NADPH + H+ + Acetoacetyl-CoA in the cytosol. (S)-3-Hydroxybutanoyl-CoA:NADP+ oxidoreductase (EC 1.1.1.157, 1.1.1.36), encoded by msao:MYCSP_19115.

Bisphenol degradation
- Resacetophenone + O2 => Formate + 2 H+ + 4-Hydroxybenzoate in the cytosol. 2,4'-dihydroxyacetophenone oxidoreductase (C-C-bond-cleaving) (EC 1.13.11.41), encoded by pasa:BAOM_2797.

sulfide oxidation III (persulfide dioxygenase)
- S-Sulfanylglutathione + H2O + O2 => GSH + H+ + Sulfite in the cytosol. S-sulfanylglutathione:oxygen oxidoreductase (EC 1.13.11.18), encoded by hyr:BSY239_289 or mpsy:CEK71_05820.

L-lysine degradation VI
- 2-Oxoglutarate + L-Lysine <=> L-Glutamate + 2-Aminoadipate 6-semialdehyde in the cytosol. L-Lysine:2-oxoglutarate 6-aminotransferase (EC 2.6.1.36), encoded by msao:MYCSP_16795.

enterobacterial common antigen biosynthesis
- UDP-N-acetylglucosamine + Undecaprenylphosphate <=> Undecaprenyl diphospho N-acetyl-glucosamine + UMP in the cytosol. Udp-N-Acetyl-D-Glucosamine:Undecaprenyl-Phosphate N-Acetyl-D-Glucosamine Phosphotransferase (EC 2.7.8.33), encoded by msao:MYCSP_06390.

superpathway of seleno-compound metabolism
- O-Acetyl-L-serine + Selenide <=> Acetate + Selenocysteine in the cytosol. O3-Acetyl-L-serine acetate-lyase (adding hydrogen sulfide) (EC 2.5.1.47), encoded by msao:MYCSP_01815 or pfla:Pflav_073950 or nfa:PNF1_240.

citrate lyase activation
- ATP + Dephospho-CoA <=> 2'-(5''-triphosphoribosyl)-3'-dephospho-CoA + Adenine in the cytosol. Atp:3'-Dephospho-Coa 5-Triphosphoribosyltransferase (EC 2.4.2.52, 2.7.8.25), encoded by auh:AWM75_07060.

Atrazine degradation
- Hydroxyatrazine + H2O + H+ <=> N-Isopropylammelide + Ethylamine in the cytosol. 4-(Ethylamino)-2-Hydroxy-6-(Isopropylamino)-1,3,5-Triazine Ethylaminohydrolase (EC 3.5.4.43, 3.5.99.3), encoded by ssm:Spirs_1220.
- 2-Chloro-4-hydroxy-6-amino-1,3,5-triazine + H2O <=> Ammelide + H+ + Cl- in the cytosol. 4-(Ethylamino)-2-Hydroxy-6-(Isopropylamino)-1,3,5-Triazine Ethylaminohydrolase (EC 3.5.99.3), encoded by ssm:Spirs_1220.

phenazine-1-carboxylate biosynthesis
- L-Glutamine + Chorismate <=> 2-amino-2-deoxyisochorismic acid + L-Glutamate in the cytosol. (2S)-2-Amino-4-Deoxychorismate:L-Glutamate Aminotransferase (EC 2.6.1.86), encoded by msao:MYCSP_01300 or mste:MSTE_00260.

mycinamicin biosynthesis
- Mycinamicin VI + S-Adenosyl-L-methionine <=> Mycinamicin III + S-Adenosyl-homocysteine + H+ in the cytosol. S-Adenosyl-L-Methionine:Mycinamicin Vi 2''-O-Methyltransferase (EC 2.1.1.238), encoded by ag:BAC57026.

Dioxin degradation
- NADH + O2 + 2 H+ + SALC => H2O + NAD + CO2 + Catechol in the cytosol. Salicylate Nadh Oxygen Oxidoreductase 1 Hydroxylating Decarboxylating (EC 1.14.13.1), encoded by msao:MYCSP_15185 or pig:EGT29_00785.

rebeccamycin biosynthesis
- 1,11-dichloro-12-(beta-D-glucopyranosyl)-12,13-dihydro-5H-indolo[2,3-a]pyrrolo[3,4-c]carbazole-5,7(6H)-dione + H2O <=> Dichloroarcyriaflavin A + beta-D-Glucose in the cytosol. 4'-demethylrebeccamycin D-glucose-lyase (EC 4.3.3.5), encoded by ag:BAC10673.

bile acid 7alpha-dehydroxylation
- 7alpha,12alpha-Dihydroxy-3-oxochol-4-enoate => 12alpha-Hydroxy-3-oxochola-4,6-dienoate + H2O in the cytosol. 7alpha,12alpha-dihydroxy-3-oxochol-4-enoate hydro-lyase (EC 4.2.1.106), encoded by ag:AAC45413.

Lipoic acid metabolism
- Apoprotein + Octanoyl-ACP <=> Protein N6-(octanoyl)lysine + H+ + ACP in the cytosol. octanoyl-[acp]:protein N6-octanoyltransferase (EC 2.3.1.181), encoded by msao:MYCSP_08465.

S-methyl-5'-thioadenosine degradation III
- H2O + H+ + 5-Methylthioadenosine <=> 5'-Deoxy-5'-methylthioinosine + NH3 in the cytosol. S-Methyl-5'-Thioadenosine Amidohydrolase (EC 3.5.4.31), encoded by alv:Alvin_1990.

L-lysine biosynthesis I
- Pyruvate + L-Aspartate4-semialdehyde => Dihydrodipicolinate + 2 H2O + H+ in the cytosol. L-Aspartate-4-Semialdehyde Hydro-Lyase (Adding Pyruvate And Cyclizing) (EC 4.2.1.52), no gene assigned.

L-methionine biosynthesis IV (archaea)
- 2 Reduced-ferredoxins + 3 H+ + H2S + L-Aspartate4-semialdehyde <=> 2 Oxidized-ferredoxins + H2O + Homocysteine in the cytosol. rxn41427_c (EC 2.8.1.m), no gene assigned.

oleoresin monoterpene volatiles biosynthesis
- Geranyldiphosphate => PPi + H+ + (-)-beta-Phellandrene in the cytosol. (-)-Beta-Phellandrene Synthase (EC 4.2.3.52), no gene assigned.

iron reduction and absorption
- 2 Fe2+ [extracellular] <=> 2 Fe2+ [cytosol]. RXN-9458.ce, no gene assigned.

poly(ribitol phosphate) wall teichoic acid biosynthesis I (B. subtilis)
- UDP-N-acetyl-D-mannosamine + Undecaprenyl diphospho N-acetyl-glucosamine <=> N-Acetyl-beta-D-mannosaminyl-1,4-N-acetyl-D- glucosaminyldiphosphoundecaprenol + UDP in the cytosol. Udp-N-Acetyl-D-Mannosamine:N-Acetyl-Beta-D-Glucosaminyldiphosphoundecaprenol Beta-1,4-N-Acetylmannosaminyltransferase (EC 2.4.1.187), no gene assigned.

nitrogen fixation I (ferredoxin)
- 16 H2O + 16 ATP + N2 + 8 Reduced-ferredoxins <=> 16 ADP + 16 Phosphate + 2 NH3 + 6 H+ + H2 + 8 Oxidized-ferredoxins in the cytosol. NITROGENASE-RXN (EC 1.18.6.1), no gene assigned.

1,3-propanediol biosynthesis (engineered)
- D-Glucose [extracellular] + H+ [extracellular] <=> D-Glucose [cytosol] + H+ [cytosol]. D-glucose transport in via proton symport, no gene assigned.